Organism: Pseudolactococcus hodotermopsidis. Proteins placed by automatic annotation (unreviewed entries).

Sub-pathway: isopentenyl diphosphate from 1-deoxy-D-xylulose 5-phosphate
Step 1 of 6: 1-deoxy-D-xylulose-5-phosphate reductoisomerase (EC 1.1.1.267). Genes: dxr (Hs30E_01340, A0A6A0BAC0)
  2-C-methyl-D-erythritol 4-phosphate + NADP(+) = 1-deoxy-D-xylulose 5-phosphate + NADPH + H(+) [RHEA:13717]
Step 2 of 6: 2-C-methyl-D-erythritol 4-phosphate cytidylyltransferase (EC 2.7.7.60). Genes: ispD (Hs30E_03760, A0A6A0BAY2)
  2-C-methyl-D-erythritol 4-phosphate + CTP + H(+) = 4-CDP-2-C-methyl-D-erythritol + diphosphate [RHEA:13429]
Step 3 of 6: 4-(cytidine 5'-diphospho)-2-C-methyl-D-erythritol kinase (EC 2.7.1.148). Genes: ispE (Hs30E_10120, A0A6A0BDM3)
  4-CDP-2-C-methyl-D-erythritol + ATP = 4-CDP-2-C-methyl-D-erythritol 2-phosphate + ADP + H(+) [RHEA:18437]
Step 4 of 6: 2-C-methyl-D-erythritol 2,4-cyclodiphosphate synthase (EC 4.6.1.12). Genes: ispF (Hs30E_03790, A0A6A0BBN3)
  4-CDP-2-C-methyl-D-erythritol 2-phosphate = 2-C-methyl-D-erythritol 2,4-cyclic diphosphate + CMP [RHEA:23864]
Step 5 of 6: (E)-4-hydroxy-3-methylbut-2-enyl-diphosphate synthase (flavodoxin) (EC 1.17.7.3). Genes: ispG (Hs30E_10290, A0A6A0BDQ8)
  (2E)-4-hydroxy-3-methylbut-2-enyl diphosphate + oxidized [flavodoxin] + H2O + 2 H(+) = 2-C-methyl-D-erythritol 2,4-cyclic diphosphate + reduced [flavodoxin] [RHEA:43604]
Step 6 of 6: 4-hydroxy-3-methylbut-2-enyl diphosphate reductase (EC 1.17.7.4). Genes: ispH (Hs30E_11650, A0A6A0BDP9)
  dimethylallyl diphosphate + 2 oxidized [2Fe-2S]-[ferredoxin] + H2O = (2E)-4-hydroxy-3-methylbut-2-enyl diphosphate + 2 reduced [2Fe-2S]-[ferredoxin] + 2 H(+) [RHEA:24825]
  isopentenyl diphosphate + 2 oxidized [2Fe-2S]-[ferredoxin] + H2O = (2E)-4-hydroxy-3-methylbut-2-enyl diphosphate + 2 reduced [2Fe-2S]-[ferredoxin] + 2 H(+) [RHEA:24488]

Pathway: isopentenyl diphosphate biosynthesis via DXP pathway (isoprenoid biosynthesis) in Pseudolactococcus hodotermopsidis.
